MapMan bin: Photosynthesis > photophosphorylation > photosystem II > repair and reassembly cycle > assembly factor (CYP38)
Species: Trifolium pratense
Database: MapMan bin assignment (PLAZA 5.0)
Identifier: 1.1.1.4.8
Parent bin: Photosynthesis > photophosphorylation > photosystem II > repair and reassembly cycle

Genes assigned to this bin (1):
- TPR.G2322
